Purine nucleoside salvage in Streptococcus sinensis

Class: Purine metabolism. Proteins placed by automatic annotation (unreviewed entries).

Member: purine-nucleoside phosphorylase (EC 2.4.2.1). Genes: SSIN_1822 (A0A0A0DEJ3)
  a purine 2'-deoxy-D-ribonucleoside + phosphate = a purine nucleobase + 2-deoxy-alpha-D-ribose 1-phosphate [RHEA:36431]
